Organism: Thermosynechococcus sichuanensis E542. Proteins placed by automatic annotation (unreviewed entries).

Member: beta-ketoacyl-[acyl-carrier-protein] synthase III (EC 2.3.1.180); branched-chain beta-ketoacyl-[acyl-carrier-protein] synthase (EC 2.3.1.300). Genes: fabH (D3A95_03905, A0A3B7MCL3)
  malonyl-[ACP] + acetyl-CoA + H(+) = 3-oxobutanoyl-[ACP] + CO2 + CoA [RHEA:12080]
  2-methylpropanoyl-CoA + malonyl-[ACP] + H(+) = 4-methyl-3-oxopentanoyl-[ACP] + CO2 + CoA [RHEA:42268]
  3-methylbutanoyl-CoA + malonyl-[ACP] + H(+) = 5-methyl-3-oxohexanoyl-[ACP] + CO2 + CoA [RHEA:42272]
  (2S)-2-methylbutanoyl-CoA + malonyl-[ACP] + H(+) = (4S)-4-methyl-3-oxohexanoyl-[ACP] + CO2 + CoA [RHEA:42276]
Member: 3-oxoacyl-[acyl-carrier-protein] reductase (EC 1.1.1.100). Genes: fabG (D3A95_11190, A0A7D6ERB0)
  a (3R)-hydroxyacyl-[ACP] + NADP(+) = a 3-oxoacyl-[ACP] + NADPH + H(+) [RHEA:17397]
Member: beta-ketoacyl-[acyl-carrier-protein] synthase I (EC 2.3.1.41); beta-ketoacyl-[acyl-carrier-protein] synthase II (EC 2.3.1.179). Genes: fabF (D3A95_06130, A0A7D6JJX8)
  a fatty acyl-[ACP] + malonyl-[ACP] + H(+) = a 3-oxoacyl-[ACP] + holo-[ACP] + CO2 [RHEA:22836]
  (9Z)-hexadecenoyl-[ACP] + malonyl-[ACP] + H(+) = 3-oxo-(11Z)-octadecenoyl-[ACP] + holo-[ACP] + CO2 [RHEA:55040]
Other members. Genes: acpP (D3A95_06125, A0A3B7ME28)

Pathway: fatty acid biosynthesis (lipid metabolism) in Thermosynechococcus sichuanensis E542.
